L-tyrosine biosynthesis in Mesobacillus foraminis

Class: Amino-acid biosynthesis. Proteins placed by automatic annotation (unreviewed entries).

Sub-pathway: (4-hydroxyphenyl)pyruvate from prephenate (NAD(+) route)
Step 1 of 1: prephenate dehydrogenase (EC 1.3.1.12). Genes: EV146_109206 (A0A4R2B8K6)
  prephenate + NAD(+) = 3-(4-hydroxyphenyl)pyruvate + CO2 + NADH [RHEA:13869]
